Organism: Halothiobacillus diazotrophicus. Proteins placed by automatic annotation (unreviewed entries).

Sub-pathway: L-ectoine from L-aspartate 4-semialdehyde
Step 1 of 3: diaminobutyrate--2-oxoglutarate transaminase (EC 2.6.1.76). Genes: A9404_12940 (A0A191ZKR6)
  L-2,4-diaminobutanoate + 2-oxoglutarate = L-aspartate 4-semialdehyde + L-glutamate [RHEA:11160]
Step 2 of 3: diaminobutyrate acetyltransferase (EC 2.3.1.178). Genes: ectA (A9404_12945, A0A191ZJS7)
  L-2,4-diaminobutanoate + acetyl-CoA = (2S)-4-acetamido-2-aminobutanoate + CoA + H(+) [RHEA:16901]
Step 3 of 3: ectoine synthase (EC 4.2.1.108). Genes: ectC (A9404_12935, A0A191ZJW4)
  (2S)-4-acetamido-2-aminobutanoate = L-ectoine + H2O [RHEA:17281]

Pathway: ectoine biosynthesis (amine and polyamine biosynthesis) in Halothiobacillus diazotrophicus.
